EMBL GEMs Sulfitobacter pontiacus DSM 10014: Methylglyoxal Metabolism
Organism: Sulfitobacter pontiacus DSM 10014
3 reactions and 5 genes.
The model file names no subsystems; reactions are grouped by the subsystem or pathway that their identifiers have in BiGG, VMH, KEGG or MetaCyc, so a group may be only a fragment of its pathway.

1. Methylglyoxal synthase, EC 4.2.3.3
   Dihydroxyacetone phosphate -> Methylglyoxal + Phosphate  (cytosol)
   Genes: AB1495_RS06305 [WP_074636703_1] (can also be spontaneous)

2. Lactoylglutathione lyase, EC 4.4.1.5
   Reduced glutathione + Methylglyoxal -> (R)-S-Lactoylglutathione  (cytosol)
   Genes: AB1495_RS07720 [WP_005851333_1] or AB1495_RS10960 [WP_005852400_1]

3. Hydroxyacylglutathione hydrolase, EC 3.1.2.6
   H2O + (R)-S-Lactoylglutathione -> Reduced glutathione + H+ + D-Lactate  (cytosol)
   Genes: AB1495_RS00620 [WP_074634456_1] or AB1495_RS09470 [WP_074635265_1]

Genes: AB1495_RS00620, AB1495_RS09470, AB1495_RS07720, AB1495_RS10960, AB1495_RS06305